AMP biosynthesis via de novo pathway in Elysia chlorotica

Class: Purine metabolism. Proteins placed by automatic annotation (unreviewed entries).

Sub-pathway: AMP from IMP
Step 1 of 2: adenylosuccinate synthase (EC 6.3.4.4). Genes: EGW08_012627 (A0A3S1BBI6)
  IMP + L-aspartate + GTP = N(6)-(1,2-dicarboxyethyl)-AMP + GDP + phosphate + 2 H(+) [RHEA:15753]
